One subsystem of phaeogem Undaria pinnatifida, a genome-scale metabolic model of Undaria pinnatifida: 5 reactions and 25 genes.

- (2E,6E)-farnesyl diphosphate + 7 3-methylbut-3-en-1-yl diphosphate => all-trans-decaprenyl diphosphate + 7 diphosphate in the cytosol. decaprenyl synthase, encoded by (UNPIN1160CG0030 and UNPIN1691CG0020) or (UNPIN0103CG0140).
- all-trans-decaprenyl diphosphate + 4-Hydroxybenzoate => 4-hydroxy-3-decaprenylbenzoate + diphosphate in the cytosol. 4-hydroxybenzoate decaprenyltransferase, encoded by (UNPIN0087CG0300) or (UNPIN0671CG0140) or (UNPIN0671CG0120).
- all trans-decaprenyl-2-methoxy-6-1,4-benzoquinol + S-adenosyl-L-methionine => H+ + 6-methoxy-3-methyl-2-all-trans-decaprenyl-1,4-benzoquinol + S-adenosyl-L-homocysteine in the cytosol. RXN-9235, encoded by (UNPIN0302CG0130) or (UNPIN0543CG0110 and UNPIN1528CG0070) or (UNPIN0145CG0100 and UNPIN0535CG0080 and UNPIN0145CG0080 and UNPIN0142CG0150 and UNPIN0302CG0130) or (UNPIN0096CG0170) or (UNPIN0213CG0030) or (UNPIN2395CG0010 and UNPIN1358CG0010) or (UNPIN0690CG0090) or (UNPIN0019CG0140) or (UNPIN0490CG0040) or (UNPIN0156CG0070) or (UNPIN0575CG0080).
- S-adenosyl-L-methionine + 3-demethylubiquinol-10 => H+ + ubiquinol-10 + S-adenosyl-L-homocysteine in the cytosol. 3-demethylubiquinone-10 3-O-methyltransferase, encoded by (UNPIN1005CG0090) or (UNPIN0033CG0310) or (UNPIN0687CG0030).
- S-adenosyl-L-methionine + 3,4-dihydroxy-5-all-trans-decaprenylbenzoate => H+ + 3-methoxy-4-hydroxy-5-all-trans-decaprenylbenzoate + S-adenosyl-L-homocysteine in the cytosol. 3-decaprenyl-4,5-dihydroxybenzoate methyltransferase, encoded by UNPIN1005CG0090.

Genes: UNPIN1160CG0030, UNPIN1691CG0020, UNPIN0103CG0140, UNPIN0087CG0300, UNPIN0671CG0140, UNPIN0671CG0120, UNPIN0302CG0130, UNPIN0543CG0110, UNPIN1528CG0070, UNPIN0145CG0100, UNPIN0535CG0080, UNPIN0145CG0080, UNPIN0142CG0150, UNPIN0096CG0170, UNPIN0213CG0030, UNPIN2395CG0010, UNPIN1358CG0010, UNPIN0690CG0090, UNPIN0019CG0140, UNPIN0490CG0040, UNPIN0156CG0070, UNPIN0575CG0080, UNPIN1005CG0090, UNPIN0033CG0310, UNPIN0687CG0030

Subsystem: ubiquinol-10 biosynthesis (eukaryotic)